A KEGG organism pathway
Organism: Aspergillus nidulans (Eukaryotes > Fungi > Ascomycetes > Eurotiomycetes)
The steps and any description are KEGG's general ones. This genome's genes are matched to them by orthology.

Reactions:
O-1-Alk-1-enyl-2-acyl-sn-glycero-3-phosphoethanolamine => 1-(1-Alkenyl)-sn-glycero-3-phosphoethanolamine. O-1-Alk-1-enyl-2-acyl-sn-glycero-3-phosphoethanolamine + H2O <=> 1-(1-Alkenyl)-sn-glycero-3-phosphoethanolamine + Carboxylate (R07379, EC 3.1.1.4). Catalysed by TAG lipase / steryl ester hydrolase / phospholipase A2 / LPA acyltransferase: ANIA_01713; cytosolic phospholipase A2: ANIA_06211.
O-1-Alk-1-enyl-2-acyl-sn-glycero-3-phosphoethanolamine => 1-Alkenyl-2-acylglycerol. O-1-Alk-1-enyl-2-acyl-sn-glycero-3-phosphoethanolamine + H2O <=> 1-Alkenyl-2-acylglycerol + Ethanolamine phosphate (R07381, EC 3.1.4.3). Catalysed by phospholipase C: ANIA_07691, ANIA_08546, ANIA_02336.
O-1-Alk-1-enyl-2-acyl-sn-glycero-3-phosphoethanolamine <=> 1-Alkenyl-2-acylglycerol. O-1-Alk-1-enyl-2-acyl-sn-glycero-3-phosphoethanolamine + CMP <=> 1-Alkenyl-2-acylglycerol + CDP-ethanolamine (R07384, EC 2.7.8.1). Catalysed by ethanolaminephosphotransferase: ANIA_04778.
O-1-Alk-1-enyl-2-acyl-sn-glycero-3-phosphoethanolamine => 2-Acyl-1-(1-alkenyl)-sn-glycero-3-phosphate. O-1-Alk-1-enyl-2-acyl-sn-glycero-3-phosphoethanolamine + H2O <=> 2-Acyl-1-(1-alkenyl)-sn-glycero-3-phosphate + Ethanolamine (R07385, EC 3.1.4.4). Catalysed by phospholipase D1/2: ANIA_07334, ANIA_06712, ANIA_10413.
2-Acetyl-1-alkyl-sn-glycero-3-phosphocholine => 1-Organyl-2-lyso-sn-glycero-3-phosphocholine. 2-Acetyl-1-alkyl-sn-glycero-3-phosphocholine + H2O <=> 1-Organyl-2-lyso-sn-glycero-3-phosphocholine + Acetate (R04452, EC 3.1.1.47). Catalysed by platelet-activating factor acetylhydrolase: ANIA_04154, ANIA_05159; platelet-activating factor acetylhydrolase IB subunit alpha: nudF (ANIA_06197).
1-Organyl-2-lyso-sn-glycero-3-phosphocholine => 2-Acetyl-1-alkyl-sn-glycero-3-phosphocholine. Acetyl-CoA + 1-Organyl-2-lyso-sn-glycero-3-phosphocholine <=> CoA + 2-Acetyl-1-alkyl-sn-glycero-3-phosphocholine (R03437, EC 2.3.1.67). Catalysed by lysophospholipid acyltransferase: ANIA_06530.
1-Radyl-2-acyl-sn-glycero-3-phosphocholine => 1-Organyl-2-lyso-sn-glycero-3-phosphocholine. 1-Radyl-2-acyl-sn-glycero-3-phosphocholine + H2O <=> 1-Organyl-2-lyso-sn-glycero-3-phosphocholine + Carboxylate (R07387, EC 3.1.1.4). Catalysed by TAG lipase / steryl ester hydrolase / phospholipase A2 / LPA acyltransferase: ANIA_01713; cytosolic phospholipase A2: ANIA_06211.
1-Alkyl-2-acylglycerol => 1-Alkyl-2-acylglycerophosphoethanolamine. CDP-ethanolamine + 1-Alkyl-2-acylglycerol <=> CMP + 1-Alkyl-2-acylglycerophosphoethanolamine (R06364, EC 2.7.8.1). Catalysed by ethanolaminephosphotransferase: ANIA_04778.
O-Alkylglycerone phosphate => 1-Alkyl-sn-glycero-3-phosphate. 1-Alkyl-sn-glycero-3-phosphate + NADP+ <=> O-Alkylglycerone phosphate + NADPH + H+ (R04360, EC 1.1.1.101). Catalysed by 1-acylglycerone phosphate reductase: ANIA_05379, ANIA_10875.

This pathway is Ether lipid metabolism - Aspergillus nidulans.
KEGG pathway ani00565
Class: Metabolism > Lipid metabolism
